Organism: Humisphaera borealis. Proteins placed by automatic annotation (unreviewed entries).

Member: thymidylate synthase (FAD) (EC 2.1.1.148). Genes: thyX (IPV69_14145, A0A7M2WQA9)
  dUMP + (6R)-5,10-methylene-5,6,7,8-tetrahydrofolate + NADPH + H(+) = dTMP + (6S)-5,6,7,8-tetrahydrofolate + NADP(+) [RHEA:29043]

Pathway: dTTP biosynthesis (pyrimidine metabolism) in Humisphaera borealis.
